AMP biosynthesis via de novo pathway in Desulforamulus aeronauticus DSM 10349

Class: Purine metabolism. Proteins placed by automatic annotation (unreviewed entries).

Sub-pathway: AMP from IMP
Step 1 of 2: adenylosuccinate synthase (EC 6.3.4.4). Genes: purA (SAMN02745123_02236, A0A1M6TBI5)
  IMP + L-aspartate + GTP = N(6)-(1,2-dicarboxyethyl)-AMP + GDP + phosphate + 2 H(+) [RHEA:15753]
Step 2 of 2: adenylosuccinate lyase (EC 4.3.2.2). Genes: SAMN02745123_01379 (A0A1M6RAI4)
  N(6)-(1,2-dicarboxyethyl)-AMP = fumarate + AMP [RHEA:16853]
  (2S)-2-[5-amino-1-(5-phospho-beta-D-ribosyl)imidazole-4-carboxamido]succinate = 5-amino-1-(5-phospho-beta-D-ribosyl)imidazole-4-carboxamide + fumarate [RHEA:23920]
